Clusters of the STRING functional association network
Organism: Brachypodium distachyon

Mixed, incl. PLATZ transcription factor, and Zinc finger, Dof-type: LOC100837533, A0A0Q3G828, LOC100842955, A0A0Q3HZZ7, LOC104584063, A0A0Q3JKW9, A0A0Q3KBN5, LOC104582240, A0A0Q3R277, A0A2K2CMJ5, A0A2K2CMJ9, A0A2K2CUD8, A0A2K2CXC0, LOC100823896, LOC112271151, I1H0P6_BRADI, I1H3A9_BRADI, I1HD11_BRADI, I1HHN4_BRADI, I1HKP2_BRADI, I1HMM1_BRADI, I1HRS0_BRADI, I1HS45_BRADI, I1HXE4_BRADI, I1I1Z7_BRADI, I1I6E9_BRADI, I1IA90_BRADI, I1ICS7_BRADI, I1IFZ2_BRADI, I1IR10_BRADI, I1J360_BRADI, I1J3D7_BRADI
Mixed, incl. PLATZ transcription factor, and Zinc finger, Dof-type: LOC100837533, A0A0Q3G828, LOC100842955, A0A0Q3HZZ7, LOC104584063, A0A0Q3JKW9, A0A0Q3KBN5, LOC104582240, A0A0Q3R277, A0A2K2CMJ5, A0A2K2CMJ9, A0A2K2CUD8, A0A2K2CXC0, LOC100823896, LOC112271151, I1H0P6_BRADI, I1H3A9_BRADI, I1HD11_BRADI, I1HHN4_BRADI, I1HKP2_BRADI, I1HMM1_BRADI, I1HRS0_BRADI, I1I1Z7_BRADI, I1IA90_BRADI, I1ICS7_BRADI, I1IFZ2_BRADI, I1J3D7_BRADI
Mixed, incl. PLATZ transcription factor, and Zinc finger, Dof-type: LOC100837533, A0A0Q3G828, A0A0Q3HZZ7, LOC104584063, A0A0Q3JKW9, A0A0Q3KBN5, LOC104582240, A0A0Q3R277, A0A2K2CMJ5, A0A2K2CMJ9, A0A2K2CUD8, A0A2K2CXC0, LOC100823896, I1H3A9_BRADI, I1HHN4_BRADI, I1HKP2_BRADI, I1HMM1_BRADI, I1HRS0_BRADI, I1I1Z7_BRADI, I1IA90_BRADI, I1IFZ2_BRADI, I1J3D7_BRADI
Mixed, incl. Zinc finger, Dof-type, and PLATZ transcription factor: LOC100837533, A0A0Q3G828, A0A0Q3HZZ7, LOC104584063, A0A0Q3JKW9, A0A0Q3R277, A0A2K2CMJ9, A0A2K2CUD8, A0A2K2CXC0, LOC100823896, I1H3A9_BRADI, I1HKP2_BRADI, I1HMM1_BRADI, I1HRS0_BRADI, I1I1Z7_BRADI, I1IA90_BRADI, I1J3D7_BRADI
Mixed, incl. Zinc finger, Dof-type, and Positive regulation of isoprenoid metabolic process: A0A0Q3G828, A0A0Q3HZZ7, A0A0Q3JKW9, A0A2K2CMJ9, A0A2K2CUD8, A0A2K2CXC0, LOC100823896, I1HMM1_BRADI, I1I1Z7_BRADI, I1IA90_BRADI, I1J3D7_BRADI
Mixed, incl. Positive regulation of isoprenoid metabolic process, and Alfin: A0A0Q3G828, A0A2K2CUD8, A0A2K2CXC0, I1I1Z7_BRADI, I1IA90_BRADI
Mixed, incl. Histone phosphorylation, and PLATZ transcription factor: A0A0Q3KBN5, LOC104582240, A0A2K2CMJ5, I1HHN4_BRADI, I1IFZ2_BRADI
Mixed, incl. PLATZ transcription factor, and Zinc finger, Dof-type: A0A0Q3HKD6, LOC100838639, I1GMD2_BRADI, I1H8Z0_BRADI, I1J0C1_BRADI
Response to UV-A, and Pigment binding: I1H346_BRADI, I1H352_BRADI, I1HTT0_BRADI, I1HWR0_BRADI, I1IIF5_BRADI
Mixed, incl. Membrane bending, and Transcription factor LUX/BOA-like: I1HL08_BRADI, I1HL76_BRADI, I1I5Q2_BRADI, I1I7P4_BRADI, I1IC46_BRADI
Mixed, incl. Zinc finger, Dof-type, and Ethylene-responsive transcription factor: LOC100831723, A0A0Q3GAZ9, LOC100840520, LOC100846300, LOC100832784, LOC100844731, LOC100840211, I1GMY8_BRADI, I1HM90_BRADI, I1HSG8_BRADI, I1HTQ3_BRADI, I1I532_BRADI, I1ICB1_BRADI, I1ID22_BRADI, I1J0A3_BRADI, I1J1M2_BRADI, I1J2M8_BRADI
Mixed, incl. Zinc finger, Dof-type, and Class XI myosin, cargo binding domain: A0A0Q3GAZ9, LOC100840520, LOC100846300, LOC100832784, LOC100844731, I1HM90_BRADI, I1I532_BRADI, I1ICB1_BRADI, I1ID22_BRADI, I1J1M2_BRADI, I1J2M8_BRADI
Mixed, incl. Class XI myosin, cargo binding domain, and Regulation of leaf senescence: A0A0Q3GAZ9, LOC100844731, I1I532_BRADI, I1ICB1_BRADI, I1J1M2_BRADI, I1J2M8_BRADI
Procambium histogenesis, and Ethylene-responsive transcription factor: LOC100840520, LOC100846300, LOC100832784, I1HM90_BRADI, I1ID22_BRADI
Mixed, incl. Zinc finger, Dof-type, and Ethylene-responsive transcription factor: LOC100831723, LOC100840211, I1GMY8_BRADI, I1HSG8_BRADI, I1HTQ3_BRADI, I1J0A3_BRADI
Mixed, incl. Plant specific mitochondrial import receptor subunit TOM20, and Ethylene-responsive transcription factor: I1H651_BRADI, I1H8Y9_BRADI, I1HI20_BRADI, I1HUP2_BRADI, I1I690_BRADI
Mixed, incl. Regulation of floral organ abscission, and Zinc finger, Dof-type: A0A0Q3JBZ2, LOC100846351, A0A0Q3LAZ3, I1I3V1_BRADI, I1J2M7_BRADI
Mixed, incl. Low psii accumulation1 / Rep27, and Regulation of glycolytic process: A0A0Q3INJ4, I1IFA1_BRADI, I1IUU7_BRADI, I1IX65_BRADI, I1IZG6_BRADI
Mixed, incl. Nodulation, and Zinc finger, Dof-type: LOC100837426, A0A2K2DCH4, LOC100841772, I1H2S3_BRADI, I1IC65_BRADI, I1IF54_BRADI
Other types of O-glycan biosynthesis, and Cytochrome C biogenesis protein transmembrane region: LOC100827269, LOC100833150, A0A2K2DS29, I1GSV8_BRADI, I1GVD3_BRADI, I1H0F8_BRADI, I1H9K3_BRADI, I1H9P1_BRADI, I1HEE2_BRADI, I1IZR1_BRADI
Glycosyltransferase HPAT/SRGT1-like, and Negative regulation of cytokinin-activated signaling pathway: A0A2K2DS29, I1H0F8_BRADI, I1H9P1_BRADI, I1HEE2_BRADI, I1IZR1_BRADI
AP2/ERF domain: LOC104584009, A0A0Q3FKI9, A0A0Q3GSY2, A0A0Q3HP35, A0A0Q3HZI4, LOC104583860, LOC100830738, LOC100844221, LOC104584326, A0A0Q3IR73, A0A0Q3JRG7, LOC100825408, LOC104583935, A0A0Q3NJI3, A0A2K2CSI0, A0A2K2CX69, A0A2K2CZK2, CBF1, CBF2, CBF3, CBF4, CBF5, I1GLP4_BRADI, I1GXI8_BRADI, I1GZW1_BRADI, I1H0E3_BRADI, I1H3L0_BRADI, I1H3W8_BRADI, I1H775_BRADI, I1HV25_BRADI, I1HYH4_BRADI, I1I048_BRADI, I1I5J5_BRADI, I1IA28_BRADI, I1IBK2_BRADI, I1IC83_BRADI, I1IDH4_BRADI, I1IEM9_BRADI, I1IPB1_BRADI, I1IRX0_BRADI, I1IRZ9_BRADI, I1ITQ2_BRADI, I1J2V2_BRADI
Dehydration-responsive element-binding protein 1A-I, and AP2/ERF domain: LOC104584009, A0A0Q3FKI9, A0A0Q3GSY2, A0A0Q3HP35, A0A0Q3HZI4, LOC104583860, LOC100830738, LOC100844221, LOC104584326, A0A0Q3JRG7, LOC104583935, A0A0Q3NJI3, A0A2K2CSI0, A0A2K2CX69, A0A2K2CZK2, CBF1, CBF2, CBF3, CBF4, CBF5, I1GLP4_BRADI, I1GXI8_BRADI, I1H0E3_BRADI, I1H3W8_BRADI, I1H775_BRADI, I1HV25_BRADI, I1HYH4_BRADI, I1I048_BRADI, I1I5J5_BRADI, I1IA28_BRADI, I1IBK2_BRADI, I1IDH4_BRADI, I1IPB1_BRADI, I1IRZ9_BRADI, I1ITQ2_BRADI, I1J2V2_BRADI
Dehydration-responsive element-binding protein 1A-I, and AP2/ERF domain: A0A0Q3FKI9, A0A0Q3HP35, A0A0Q3HZI4, LOC104583860, LOC100830738, LOC100844221, A0A0Q3JRG7, A0A0Q3NJI3, A0A2K2CSI0, A0A2K2CX69, A0A2K2CZK2, CBF1, CBF2, CBF3, CBF4, CBF5, I1GLP4_BRADI, I1GXI8_BRADI, I1H0E3_BRADI, I1H775_BRADI, I1HV25_BRADI, I1HYH4_BRADI, I1I048_BRADI, I1I5J5_BRADI, I1IA28_BRADI, I1IBK2_BRADI, I1IDH4_BRADI, I1IRZ9_BRADI, I1ITQ2_BRADI, I1J2V2_BRADI
Dehydration-responsive element-binding protein 1A-I, and AP2/ERF domain: A0A0Q3FKI9, A0A0Q3HP35, A0A0Q3HZI4, LOC104583860, A0A0Q3JRG7, A0A0Q3NJI3, A0A2K2CSI0, A0A2K2CX69, A0A2K2CZK2, CBF1, CBF2, CBF4, I1GLP4_BRADI, I1GXI8_BRADI, I1H0E3_BRADI, I1HV25_BRADI, I1I048_BRADI, I1I5J5_BRADI, I1IBK2_BRADI, I1J2V2_BRADI
Mixed, incl. Dehydration-responsive element-binding protein 1A-I, and AP2 domain: A0A0Q3FKI9, A0A0Q3HP35, A0A0Q3HZI4, A0A0Q3JRG7, A0A0Q3NJI3, A0A2K2CSI0, CBF2, CBF4, I1GLP4_BRADI, I1GXI8_BRADI, I1HV25_BRADI, I1I048_BRADI, I1I5J5_BRADI
Mixed, incl. AP2 domain, and Dehydration-responsive element-binding protein 1A-I: A0A0Q3HP35, A0A0Q3HZI4, A0A0Q3JRG7, A0A0Q3NJI3, I1HV25_BRADI, I1I048_BRADI, I1I5J5_BRADI
Spliceosomal tri-snRNP complex, and snRNP Sm proteins: A0A0Q3EM86, A0A0Q3FA95, A0A0Q3FZE4, A0A0Q3H702, LOC100846384, LOC100828224, A0A0Q3IER1, A0A0Q3IGP9, LOC100841075, A0A0Q3J566, A0A0Q3NY79, A0A2K2CJL8, A0A2K2CUU2, A0A2K2DIX7, I1GKT4_BRADI, I1GP51_BRADI, I1GSG1_BRADI, I1GVN5_BRADI, I1GVQ2_BRADI, I1GXF6_BRADI, I1H5E6_BRADI, I1HE26_BRADI, I1HFQ8_BRADI, I1HHS5_BRADI, I1HJW2_BRADI, I1HKG6_BRADI, I1HSC6_BRADI, I1HTR1_BRADI, I1HVB0_BRADI, I1HVN1_BRADI, I1HW70_BRADI, I1I0G3_BRADI, I1I1J6_BRADI, I1I1N0_BRADI, I1I537_BRADI, I1I9Y0_BRADI, I1IAP4_BRADI, I1IB12_BRADI, I1IFK6_BRADI, I1IPR7_BRADI, I1IPV9_BRADI, I1IX44_BRADI, I1IY34_BRADI, I1IYP8_BRADI, I1J2B4_BRADI, I1J3M7_BRADI
Spliceosomal tri-snRNP complex, and Brr2, N-terminal helicase PWI domain: A0A0Q3EM86, A0A0Q3FZE4, A0A0Q3H702, LOC100846384, LOC100828224, A0A0Q3IER1, A0A0Q3IGP9, LOC100841075, A0A0Q3J566, A0A0Q3NY79, A0A2K2CJL8, A0A2K2CUU2, A0A2K2DIX7, I1GKT4_BRADI, I1GSG1_BRADI, I1GVN5_BRADI, I1GVQ2_BRADI, I1GXF6_BRADI, I1H5E6_BRADI, I1HHS5_BRADI, I1HKG6_BRADI, I1HSC6_BRADI, I1HVB0_BRADI, I1HVN1_BRADI, I1HW70_BRADI, I1I1N0_BRADI, I1I537_BRADI, I1IB12_BRADI, I1IFK6_BRADI, I1IPR7_BRADI, I1IPV9_BRADI, I1IYP8_BRADI, I1J3M7_BRADI
Mixed, incl. Translocase of chloroplast Toc86/159, and Dehydration-responsive element-binding protein 1A-I: LOC100830738, LOC100844221, CBF5, I1H775_BRADI, I1IA28_BRADI, I1ITQ2_BRADI
Spliceosomal tri-snRNP complex, and Brr2, N-terminal helicase PWI domain: A0A0Q3H702, LOC100846384, LOC100828224, A0A0Q3IER1, A0A0Q3IGP9, LOC100841075, A0A0Q3J566, A0A0Q3NY79, A0A2K2CJL8, A0A2K2CUU2, A0A2K2DIX7, I1GKT4_BRADI, I1GSG1_BRADI, I1GVN5_BRADI, I1GVQ2_BRADI, I1GXF6_BRADI, I1H5E6_BRADI, I1HHS5_BRADI, I1HKG6_BRADI, I1HSC6_BRADI, I1HVN1_BRADI, I1HW70_BRADI, I1I1N0_BRADI, I1I537_BRADI, I1IB12_BRADI, I1IFK6_BRADI, I1IPV9_BRADI, I1IYP8_BRADI
Mixed, incl. Zinc finger, Dof-type, and DNA-binding domain in plant proteins such as APETALA2 and EREBPs: LOC100828580, LOC100831118, A0A0Q3G4V5, LOC100823823, LOC100839826, A0A0Q3I645, LOC100839772, A0A2K2D5P8, A0A2K2DCY4, I1GR48_BRADI, I1GU36_BRADI, I1H0V1_BRADI, I1H6Y4_BRADI, I1HBN6_BRADI, I1HIU6_BRADI, I1HJN6_BRADI, I1HKG2_BRADI, I1HPG6_BRADI, I1HXS7_BRADI, I1I177_BRADI, I1I4Q7_BRADI, I1I653_BRADI, I1IGT4_BRADI, I1IPP6_BRADI, I1J2V3_BRADI
Mixed, incl. Zinc finger, Dof-type, and Phospholipase A1 PLIP1/2/3, chloroplastic: LOC100831118, LOC100823823, LOC100839826, A0A0Q3I645, LOC100839772, A0A2K2D5P8, I1GR48_BRADI, I1GU36_BRADI, I1H0V1_BRADI, I1H6Y4_BRADI, I1HBN6_BRADI, I1HJN6_BRADI, I1HKG2_BRADI, I1HPG6_BRADI, I1I177_BRADI, I1I4Q7_BRADI, I1I653_BRADI, I1IGT4_BRADI, I1IPP6_BRADI
Mostly uncharacterized, incl. Negative regulation of sulfur metabolic process, and AP2/ERF transcription factor ERF/PTI6: LOC100831118, LOC100823823, LOC100839826, LOC100839772, I1GR48_BRADI, I1H0V1_BRADI, I1H6Y4_BRADI, I1HJN6_BRADI, I1HKG2_BRADI, I1I177_BRADI, I1I653_BRADI, I1IGT4_BRADI
Mixed, incl. AP2/ERF transcription factor ERF/PTI6, and Zinc finger, Dof-type: LOC100823823, LOC100839826, I1H6Y4_BRADI, I1HJN6_BRADI, I1HKG2_BRADI, I1I177_BRADI, I1IGT4_BRADI
Spliceosomal tri-snRNP complex, and pre-mRNA intronic binding: A0A0Q3H702, LOC100846384, LOC100828224, A0A0Q3IER1, A0A0Q3IGP9, LOC100841075, A0A0Q3J566, A0A0Q3NY79, A0A2K2CJL8, A0A2K2CUU2, I1GSG1_BRADI, I1GVN5_BRADI, I1GVQ2_BRADI, I1GXF6_BRADI, I1H5E6_BRADI, I1HKG6_BRADI, I1HSC6_BRADI, I1I1N0_BRADI, I1I537_BRADI, I1IB12_BRADI, I1IFK6_BRADI, I1IPV9_BRADI, I1IYP8_BRADI
Mixed, incl. Phospholipase A1 PLIP1/2/3, chloroplastic, and PHR1-like: A0A0Q3I645, I1GU36_BRADI, I1HBN6_BRADI, I1HPG6_BRADI, I1I4Q7_BRADI
Protein targeting to chloroplast, and Regulation of floral organ abscission: LOC100831921, A0A0Q3J2W2, A0A0Q3LX60, A0A0Q3MFR3, LOC100845797, A0A2K2CQ93, A0A2K2D022, A0A2K2D0N1, A0A2K2DD03, I1H712_BRADI, I1H7L1_BRADI, I1HYC3_BRADI, I1IT38_BRADI, I1IWV1_BRADI, I1IXZ9_BRADI
Protein import into chloroplast stroma, and GTPase GIMA/IAN/Toc: A0A0Q3J2W2, A0A0Q3MFR3, LOC100845797, A0A2K2CQ93, A0A2K2D022, A0A2K2DD03, I1H712_BRADI, I1H7L1_BRADI, I1HYC3_BRADI, I1IXZ9_BRADI
GTPase GIMA/IAN/Toc, and Surface antigen D15-like: A0A0Q3J2W2, LOC100845797, A0A2K2CQ93, I1H712_BRADI, I1H7L1_BRADI
